Organism: Kibdelosporangium aridum. Proteins placed by automatic annotation (unreviewed entries).

Sub-pathway: D-glyceraldehyde 3-phosphate and beta-D-fructose 6-phosphate from D-ribose 5-phosphate and D-xylulose 5-phosphate (non-oxidative stage)
Step 2 of 3: transaldolase (EC 2.2.1.2). Genes: tal (SAMN05661093_07025, A0A1W2FIH6)
  D-sedoheptulose 7-phosphate + D-glyceraldehyde 3-phosphate = D-erythrose 4-phosphate + beta-D-fructose 6-phosphate [RHEA:17053]

Sub-pathway: D-ribulose 5-phosphate from D-glucose 6-phosphate (oxidative stage)
Step 1 of 3: glucose-6-phosphate dehydrogenase (NADP(+)) (EC 1.1.1.49); glucose-6-phosphate dehydrogenase [NAD(P)(+)] (EC 1.1.1.363). Genes: zwf (SAMN05661093_07027, A0A1W2FIX8)
  D-glucose 6-phosphate + NADP(+) = 6-phospho-D-glucono-1,5-lactone + NADPH + H(+) [RHEA:15841]
Step 2 of 3: 6-phosphogluconolactonase (EC 3.1.1.31). Genes: pgl (SAMN05661093_07035, A0A1W2FIJ0)
  6-phospho-D-glucono-1,5-lactone + H2O = 6-phospho-D-gluconate + H(+) [RHEA:12556]
Step 3 of 3: phosphogluconate dehydrogenase (NADP(+)-dependent, decarboxylating) (EC 1.1.1.44). Genes: SAMN05661093_04551 (A0A1Y5XT26)
  6-phospho-D-gluconate + NADP(+) = D-ribulose 5-phosphate + CO2 + NADPH [RHEA:10116]

Pathway: pentose phosphate pathway (carbohydrate degradation) in Kibdelosporangium aridum.
